Atrazine degradation - Roseovarius mucosus
KEGG pathway rmm00791
Organism: Roseovarius mucosus (Prokaryotes > Bacteria > Alphaproteobacteria > Roseovarius)
Projected from a reference pathway through KEGG orthologs, so not all of it need apply to this organism.
Only part of this genome's gene assignments is listed here.
Class: Metabolism > Xenobiotics biodegradation and metabolism

Reactions:
  Urea => CO2. Urea + H2O <=> CO2 + 2 Ammonia (R00131, EC 3.5.1.5). Catalysed by urease subunit beta: ureB (ROSMUCSMR3_02576); urease subunit gamma: ureA1 (ROSMUCSMR3_02574); urease subunit gamma/beta: ureA (ROSMUCSMR3_01156).
  Urea => HCO3-. Urea + 2 H2O <=> HCO3- + 2 Ammonia (R13420, EC 3.5.1.5). Catalysed by urease subunit beta: ureB; urease subunit gamma: ureA1; urease subunit gamma/beta: ureA.
